Protein lipoylation via endogenous pathway in Crocosphaera subtropica ATCC 51142

Class: Protein modification. Proteins placed by automatic annotation (unreviewed entries).

Sub-pathway: protein N(6)-(lipoyl)lysine from octanoyl-[acyl-carrier-protein]
Step 1 of 2: lipoyl(octanoyl) transferase (EC 2.3.1.181). Genes: lipB (cce_0157, B1WZE3)
  octanoyl-[ACP] + L-lysyl-[protein] = N(6)-octanoyl-L-lysyl-[protein] + holo-[ACP] + H(+) [RHEA:17665]
Step 2 of 2: lipoyl synthase (EC 2.8.1.8). Genes: lipA (cce_0767, B1WR60), lipA (cce_3143, B1WX22)
  [[Fe-S] cluster scaffold protein carrying a second [4Fe-4S](2+) cluster] + N(6)-octanoyl-L-lysyl-[protein] + 2 oxidized [2Fe-2S]-[ferredoxin] + 2 S-adenosyl-L-methionine + 4 H(+) = [[Fe-S] cluster scaffold protein] + N(6)-[(R)-dihydrolipoyl]-L-lysyl-[protein] + 4 Fe(3+) + 2 hydrogen sulfide + 2 5'-deoxyadenosine + 2 L-methionine + 2 reduced [2Fe-2S]-[ferredoxin] [RHEA:16585]
